# Ubiquinone and other terpenoid-quinone biosynthesis - Falsirhodobacter algicola
KEGG pathway fap00130
Organism: Falsirhodobacter algicola (Prokaryotes > Bacteria > Alphaproteobacteria > Falsirhodobacter)
Derived from the reference map by orthology, which does not show that the pathway is active here.
Only part of this genome's gene assignments is listed here.
Class: Metabolism > Metabolism of cofactors and vitamins

Ubiquinone (UQ), also called coenzyme Q, and plastoquinone (PQ) are electron carriers in oxidative phosphorylation and photosynthesis, respectively. The quinoid nucleus of ubiquinone is derived from the shikimate pathway; 4-hydroxybenzoate is directly formed from chorismate in bacteria, while it can be formed from either chorismate or tyrosine in yeast. The following biosynthesis of terpenoid moiety involves reactions of prenylation, decarboxylation, and three hydroxylations alternating with three methylations. The order of these reactions are somewhat different between bacteria and yeast. Phylloquinone (vitamin K1), menaquinone (vitamin K2), and tocopherol (vitamin E) are fat-soluble vitamins. Phylloquinone is a compound present in all photosynthetic plants serving as a cofactor for photosystem I-mediated electron transport. Menaquinone is an obligatory component of the electron-transfer pathway in bacteria.

## Reactions
4-Hydroxybenzoate + all-trans-Polyprenyl diphosphate => 4-Hydroxy-3-polyprenylbenzoate. all-trans-Polyprenyl diphosphate + 4-Hydroxybenzoate <=> 4-Hydroxy-3-polyprenylbenzoate + Diphosphate (R05000, EC 2.5.1.39). Catalysed by 4-hydroxybenzoate polyprenyltransferase: GR316_10380.
2-Methoxy-6-all-trans-polyprenyl-1,4-benzoquinol => 5-Methoxy-2-methyl-3-(all-trans-polyprenyl)benzene-1,4-diol. S-Adenosyl-L-methionine + 2-Methoxy-6-all-trans-polyprenyl-1,4-benzoquinol <=> S-Adenosyl-L-homocysteine + 5-Methoxy-2-methyl-3-(all-trans-polyprenyl)benzene-1,4-diol (R09737, EC 2.1.1.201). Catalysed by demethylmenaquinone methyltransferase / 2-methoxy-6-polyprenyl-1,4-benzoquinol methylase: ubiE (GR316_06530).
Demethylmenaquinol => Menaquinol. Demethylmenaquinol + S-Adenosyl-L-methionine <=> Menaquinol + S-Adenosyl-L-homocysteine (R09736, EC 2.1.1.163). Catalysed by demethylmenaquinone methyltransferase / 2-methoxy-6-polyprenyl-1,4-benzoquinol methylase: ubiE.
2-Polyprenyl-6-hydroxyphenol => 2-Polyprenyl-6-methoxyphenol. 2-Polyprenyl-6-hydroxyphenol + S-Adenosyl-L-methionine <=> 2-Polyprenyl-6-methoxyphenol + S-Adenosyl-L-homocysteine (R08769, EC 2.1.1.222). Catalysed by 2-polyprenyl-6-hydroxyphenyl methylase / 3-demethylubiquinone-9 3-methyltransferase: ubiG (GR316_07105).
3-Demethylubiquinol => Ubiquinol. S-Adenosyl-L-methionine + 3-Demethylubiquinol <=> S-Adenosyl-L-homocysteine + Ubiquinol (R12657, EC 2.1.1.64). Catalysed by 2-polyprenyl-6-hydroxyphenyl methylase / 3-demethylubiquinone-9 3-methyltransferase: ubiG.
Phylloquinone => Phylloquinol. Phylloquinone + NADH + H+ <=> Phylloquinol + NAD+ (R03816, EC 1.6.5.2). Catalysed by NAD(P)H dehydrogenase (quinone): wrbA (GR316_10655).
Menaquinone => Menaquinol. Menaquinone + H+ + NADH <=> Menaquinol + NAD+ (R02964, EC 1.6.5.2). Catalysed by NAD(P)H dehydrogenase (quinone): wrbA.
2-Polyprenyl-6-methoxy-1,4-benzoquinone + S-Adenosyl-L-methionine <=> 2-Polyprenyl-3-methyl-6-methoxy-1,4-benzoquinone + S-Adenosyl-L-homocysteine (R08774). Catalysed by demethylmenaquinone methyltransferase / 2-methoxy-6-polyprenyl-1,4-benzoquinol methylase: ubiE.
